EMBL GEMs Ottowia thiooxydans DSM 14619: Cofactor and Prosthetic Group Biosynthesis
Organism: Ottowia thiooxydans DSM 14619
144 reactions and 137 genes.
The model file names no subsystems; reactions are grouped by the subsystem or pathway that their identifiers have in BiGG, VMH, KEGG or MetaCyc, so a group may be only a fragment of its pathway.

1. 4-amino-4-deoxychorismate synthase, EC 2.6.1.85
   Chorismate + L-Glutamine => 4-amino-4-deoxychorismate + L-Glutamate  (cytosol)
   Genes: WP_036595665.1

2. 4-aminobenzoate synthase, EC 4.1.3.38
   4-amino-4-deoxychorismate => 4-Aminobenzoate + H+ + Pyruvate  (cytosol)
   Genes: WP_028606129.1 or WP_036595665.1

3. Dihydropteroate synthase, EC 2.5.1.15
   4-Aminobenzoate + 6-hydroxymethyl-dihydropterin pyrophosphate => Dihydropteroate + Diphosphate  (cytosol)
   Genes: WP_028605680.1

4. Dihydrofolate synthase, EC 6.3.2.17
   ATP + Dihydropteroate + L-Glutamate => ADP + 7,8-Dihydrofolate + H+ + Phosphate  (cytosol)
   Genes: WP_028602379.1

5. Dihydrofolate reductase, EC 1.5.1.3
   7,8-Dihydrofolate + H+ + NADPH <=> NADP+ + 5,6,7,8-Tetrahydrofolate  (cytosol)
   Genes: WP_036593173.1

6. 1-deoxy-D-xylulose 5-phosphate synthase, EC 2.2.1.7
   Glyceraldehyde 3-phosphate + H+ + Pyruvate => CO2 + 1-deoxy-D-xylulose 5-phosphate  (cytosol)
   Genes: WP_028602777.1

7. 1-deoxy-D-xylulose reductoisomerase, EC 1.1.1.267
   1-deoxy-D-xylulose 5-phosphate + H+ + NADPH => 2-C-methyl-D-erythritol 4-phosphate + NADP+  (cytosol)
   Genes: WP_028605657.1

8. 2-C-methyl-D-erythritol 4-phosphate cytidylyltransferase, EC 2.7.7.60
   2-C-methyl-D-erythritol 4-phosphate + CTP + H+ => 4-(cytidine 5'-diphospho)-2-C-methyl-D-erythritol + Diphosphate  (cytosol)
   Genes: WP_028605596.1

9. 4-(cytidine 5'-diphospho)-2-C-methyl-D-erythritol kinase, EC 2.7.1.148
   4-(cytidine 5'-diphospho)-2-C-methyl-D-erythritol + ATP => 2-phospho-4-(cytidine 5'-diphospho)-2-C-methyl-D-erythritol + ADP + H+  (cytosol)
   Genes: WP_028602569.1

10. 2-C-methyl-D-erythritol 2,4-cyclodiphosphate synthase, EC 4.6.1.12
   2-phospho-4-(cytidine 5'-diphospho)-2-C-methyl-D-erythritol => 2-C-methyl-D-erythritol 2,4-cyclodiphosphate + CMP  (cytosol)
   Genes: WP_028605597.1

11. 2C-methyl-D-erythritol 2,4 cyclodiphosphate dehydratase
   2-C-methyl-D-erythritol 2,4-cyclodiphosphate + NADH => 1-hydroxy-2-methyl-2-(E)-butenyl 4-diphosphate + H2O + NAD+  (cytosol)
   Genes: WP_028605388.1

12. 1-hydroxy-2-methyl-2-(E)-butenyl 4-diphosphate reductase (dmpp), EC 1.17.1.2
   H+ + 1-hydroxy-2-methyl-2-(E)-butenyl 4-diphosphate + NADH => Dimethylallyl diphosphate + H2O + NAD+  (cytosol)
   Genes: WP_028602762.1 or WP_028604692.1

13. Dimethylallyltranstransferase, EC 2.5.1.1
   Dimethylallyl diphosphate + Isopentenyl diphosphate => Geranyl diphosphate + Diphosphate  (cytosol)
   Genes: WP_028602778.1

14. Geranyltranstransferase, EC 2.5.1.10
   Geranyl diphosphate + Isopentenyl diphosphate => Farnesyl diphosphate + Diphosphate  (cytosol)
   Genes: WP_028602778.1 or WP_036594426.1

15. Heme O synthase, EC 2.5.1.-
   Farnesyl diphosphate + H2O + Protoheme => Heme O + Diphosphate  (cytosol)
   Genes: WP_028602613.1

16. Octaprenyl pyrophosphate synthase, EC 2.5.1.90
   Farnesyl diphosphate + 5 Isopentenyl diphosphate => All-trans-Octaprenyl diphosphate + 5 Diphosphate  (cytosol)
   Genes: WP_051236875.1

17. 1,4-dihydroxy-2-naphthoate octaprenyltransferase
   1,4-Dihydroxy-2-naphthoate + All-trans-Octaprenyl diphosphate => 2-Demethylmenaquinone 8 + CO2 + H+ + Diphosphate  (cytosol)

18. S-adenosylmethione:2-demethylmenaquinone methyltransferase
   2-Demethylmenaquinone 8 + S-Adenosyl-L-methionine => S-Adenosyl-L-homocysteine + H+ + Menaquinone 8  (cytosol)
   Genes: WP_028602914.1 or WP_028603141.1

19. L-aspartate oxidase
   L-Aspartate + Menaquinone 8 => H+ + Iminoaspartate + Menaquinol 8  (cytosol)
   Genes: WP_028604487.1

20. Quinolinate synthase, EC 2.5.1.72
   Dihydroxyacetone phosphate + Iminoaspartate => 2 H2O + Phosphate + Quinolinate  (cytosol)

21. Nicotinate-nucleotide diphosphorylase (carboxylating), EC 2.4.2.19
   2 H+ + 5-Phospho-alpha-D-ribose 1-diphosphate + Quinolinate => CO2 + Nicotinate D-ribonucleotide + Diphosphate  (cytosol)
   Genes: WP_028604858.1

22. Hydroxybenzoate octaprenyltransferase, EC 2.5.1.39
   4-Hydroxybenzoate + All-trans-Octaprenyl diphosphate => 3-Octaprenyl-4-hydroxybenzoate + Diphosphate  (cytosol)
   Genes: WP_036593615.1

23. Octaprenyl-hydroxybenzoate decarboxylase, EC 4.1.1.98
   3-Octaprenyl-4-hydroxybenzoate + H+ => 2-Octaprenylphenol + CO2  (cytosol)
   Genes: WP_028604019.1 or WP_028604457.1 or (WP_028604019.1 and WP_028604457.1)

24. 2-Octaprenylphenol hydroxylase
   2-Octaprenylphenol + 0.5 O2 => 2-Octaprenyl-6-hydroxyphenol  (cytosol)
   Genes: WP_028603144.1

25. Undecaprenyl diphosphate synthase, EC 2.5.1, 2.5.1.31, 2.5.1.
   Farnesyl diphosphate + 8 Isopentenyl diphosphate => 8 Diphosphate + Undecaprenyl diphosphate  (cytosol)
   Genes: WP_036596603.1

26. 1-hydroxy-2-methyl-2-(E)-butenyl 4-diphosphate reductase (ipdp), EC 1.17.1.2
   H+ + 1-hydroxy-2-methyl-2-(E)-butenyl 4-diphosphate + NADH => H2O + Isopentenyl diphosphate + NAD+  (cytosol)
   Genes: WP_028602762.1 or WP_028604692.1

27. Pyridoxine 5'-phosphate synthase
   1-deoxy-D-xylulose 5-phosphate + NAD+ + O-Phospho-4-hydroxy-L-threonine => CO2 + H+ + 2 H2O + NADH + Pyridoxine 5'-phosphate + Phosphate  (cytosol)
   Genes: WP_028601249.1 or (WP_028603057.1 and WP_028603255.1)

28. Pyridoxine 5'-phosphate oxidase, EC 1.4.3.5
   O2 + Pyridoxine 5'-phosphate => Hydrogen peroxide + Pyridoxal 5'-phosphate  (cytosol)
   Genes: WP_028601582.1 or WP_028605649.1

29. D-alanine transaminase
   D-Alanine + Pyridoxal 5'-phosphate => Pyridoxamine 5'-phosphate + Pyruvate  (cytosol)
   Genes: WP_028602650.1

30. Hypothetical enyme, EC 3.1.3.74
   H2O + Pyridoxamine 5'-phosphate => Phosphate + Pyridoxamine  (cytosol)

31. Pyridoxamine 5'-phosphate oxidase, EC 1.4.3.5
   H2O + O2 + Pyridoxamine 5'-phosphate => Hydrogen peroxide + Ammonium + Pyridoxal 5'-phosphate  (cytosol)
   Genes: WP_028601582.1 or WP_028605649.1

32. Alanine transaminase
   L-Alanine + Pyridoxal 5'-phosphate => Pyridoxamine 5'-phosphate + Pyruvate  (cytosol)
   Genes: WP_028602650.1

33. Thiazole phosphate synthesis
   ATP + L-Cysteine + 1-deoxy-D-xylulose 5-phosphate + L-Tyrosine => 4-Methyl-5-(2-phosphoethyl)-thiazole + L-Alanine + AMP + CO2 + H+ + H2O + Diphosphate + 4-Hydroxy-benzyl alcohol  (cytosol)
   Genes: WP_028605979.1 or WP_051236613.1

34. Thiamine-phosphate diphosphorylase, EC 2.5.1.3
   2-Methyl-4-amino-5-hydroxymethylpyrimidine diphosphate + 4-Methyl-5-(2-phosphoethyl)-thiazole + H+ => Diphosphate + Thiamin monophosphate  (cytosol)
   Genes: WP_028602979.1 or WP_084651788.1

35. Thiamine-phosphate kinase, EC 2.7.4.16
   ATP + Thiamin monophosphate => ADP + Thiamine diphosphate  (cytosol)
   Genes: WP_028605979.1

36. Thiamin pyrophosphatase, EC 3.6.1.15
   H2O + Thiamine diphosphate => H+ + Phosphate + Thiamin monophosphate  (cytosol)
   Genes: WP_028604733.1

37. Gamma-glutamylcysteine synthetase, EC 6.3.2.2
   ATP + L-Cysteine + L-Glutamate => ADP + Gamma-L-Glutamyl-L-cysteine + H+ + Phosphate  (cytosol)
   Genes: WP_028601302.1

38. Glutathione synthetase, EC 6.3.2.3
   ATP + Gamma-L-Glutamyl-L-cysteine + Glycine => ADP + Reduced glutathione + H+ + Phosphate  (cytosol)
   Genes: WP_028606029.1

39. Formaldehyde glutathione ligase (spontaneous), EC 4.4.1.22
   Formaldehyde + Reduced glutathione <=> Hydroxymethylglutathione  (cytosol)
   Genes: none (spontaneous)

40. Formaldehyde dehydrogenase, EC 1.1.1, 1.1.1.284
   Hydroxymethylglutathione + NAD+ <=> S-Formylglutathione + H+ + NADH  (cytosol)
   Genes: WP_028600888.1 or WP_028604141.1

41. S-Formylglutathione hydralase, EC 3.1.2.12
   S-Formylglutathione + H2O => Formate + Reduced glutathione + H+  (cytosol)
   Genes: WP_028604140.1

42. Glutathione oxidoreductase, EC 1.8.1.7
   Oxidized glutathione + H+ + NADPH <=> 2 Reduced glutathione + NADP+  (cytosol)
   Genes: WP_028602986.1

43. Glutamyl-tRNA synthetase, EC 6.1.1.24
   ATP + L-Glutamate + TRNA (Glu) => AMP + L-Glutamyl-tRNA(Glu) + Diphosphate  (cytosol)
   Genes: WP_028602384.1 or WP_084651483.1

44. Glutamyl-tRNA reductase, EC 1.2.1.70
   L-Glutamyl-tRNA(Glu) + H+ + NADPH => L-Glutamate 1-semialdehyde + NADP+ + TRNA (Glu)  (cytosol)
   Genes: WP_028601996.1

45. Glutamate-1-semialdehyde aminotransferase, EC 5.4.3.8
   L-Glutamate 1-semialdehyde <=> 5-Amino-4-oxopentanoate  (cytosol)
   Genes: WP_028601210.1 or WP_028605971.1 or WP_051237151.1

46. Porphobilinogen synthase, EC 4.2.1.24
   2 5-Amino-4-oxopentanoate => H+ + 2 H2O + Porphobilinogen  (cytosol)
   Genes: WP_028604380.1

47. Hydroxymethylbilane synthase, EC 4.3.1.8
   H2O + 4 Porphobilinogen => Hydroxymethylbilane + 4 Ammonium  (cytosol)
   Genes: WP_028603025.1

48. Uroporphyrinogen-III synthase, EC 4.2.1.75
   Hydroxymethylbilane => H2O + Uroporphyrinogen III  (cytosol)
   Genes: WP_028603026.1

49. Uroporphyrinogen decarboxylase (uroporphyrinogen III), EC 4.1.1.37
   4 H+ + Uroporphyrinogen III => 4 CO2 + Coproporphyrinogen III  (cytosol)
   Genes: WP_028601636.1

50. Coproporphyrinogen oxidase (O2 required), EC 1.3.3.3
   Coproporphyrinogen III + 2 H+ + O2 => 2 CO2 + 2 H2O + Protoporphyrinogen IX  (cytosol)
   Genes: WP_028601371.1

51. Protoporphyrinogen oxidase (aerobic), EC 1.3.3.4
   1.5 O2 + Protoporphyrinogen IX => 3 H2O + Protoporphyrin  (cytosol)
   Genes: WP_028601989.1 or WP_028604381.1

52. Ferrochelatase, EC 4.99.1.1
   Fe2+ + Protoporphyrin => 2 H+ + Protoheme  (cytosol)
   Genes: WP_036596758.1

53. Oxygen Independent coproporphyrinogen-III oxidase, EC 1.3.99.22
   2 S-Adenosyl-L-methionine + Coproporphyrinogen III => 2 CO2 + 2 5'-Deoxyadenosine + 2 L-Methionine + Protoporphyrinogen IX  (cytosol)
   Genes: WP_028600818.1 or WP_036595401.1

54. 5'-deoxyadenosine nuclosidase
   5'-Deoxyadenosine + H2O => 5'-deoxyribose + Adenine  (cytosol)
   Genes: WP_028604727.1

55. O-Phospho-4-hydroxy-L-threonine:2-oxoglutarate aminotransferase, EC 2.6.1.52
   L-Glutamate + 2-Oxo-3-hydroxy-4-phosphobutanoate <=> 2-Oxoglutarate + O-Phospho-4-hydroxy-L-threonine  (cytosol)

56. S-adenosylmethione:2-demthylmenaquinole methyltransferase (menaquinone 8), EC 2.1.1.163
   2-Demethylmenaquinol 8 + S-Adenosyl-L-methionine => S-Adenosyl-L-homocysteine + H+ + Menaquinol 8  (cytosol)
   Genes: WP_028603141.1

57. 4-amino-2-methyl-5-phosphomethylpyrimidine synthetase
   5-amino-1-(5-phospho-D-ribosyl)imidazole + H2O => 4-Amino-2-methyl-5-phosphomethylpyrimidine + 2 Formate + 4 H+  (cytosol)
   Genes: WP_028604681.1

58. Phosphomethylpyrimidine kinase, EC 2.7.4.7
   4-Amino-2-methyl-5-phosphomethylpyrimidine + ATP => 2-Methyl-4-amino-5-hydroxymethylpyrimidine diphosphate + ADP  (cytosol)
   Genes: WP_028602979.1 or WP_028605972.1 or WP_084651788.1

59. 2-Methyl-4-amino-5-hydroxymethylpyrimidine diphosphatase
   2-Methyl-4-amino-5-hydroxymethylpyrimidine diphosphate + H2O => 4-Amino-2-methyl-5-phosphomethylpyrimidine + H+ + Phosphate  (cytosol)
   Genes: WP_028604733.1

60. 4-amino-2-methyl-5-phosphomethylpyrimidine synthetase
   5-amino-1-(5-phospho-D-ribosyl)imidazole + H2O + NAD+ => 4-Amino-2-methyl-5-phosphomethylpyrimidine + 2 Formate + 3 H+ + NADH  (cytosol)
   Genes: WP_028604681.1

61. Aspartate 1-decarboxylase, EC 4.1.1.15
   L-Aspartate + H+ => Beta-Alanine + CO2  (cytosol)
   Genes: WP_028603436.1

62. Pantothenate synthase, EC 6.3.2.1
   Beta-Alanine + ATP + (R)-Pantoate => AMP + H+ + (R)-Pantothenate + Diphosphate  (cytosol)
   Genes: WP_028603171.1

63. Pantothenate kinase, EC 2.7.1.33
   ATP + (R)-Pantothenate => D-4'-Phosphopantothenate + ADP + H+  (cytosol)
   Genes: WP_028604591.1

64. Phosphopantothenate-cysteine ligase, EC 6.3.2.5
   D-4'-Phosphopantothenate + CTP + L-Cysteine => N-((R)-4-Phosphopantothenoyl)-L-cysteine + CMP + H+ + Diphosphate  (cytosol)
   Genes: WP_036596301.1

65. Phosphopantothenoylcysteine decarboxylase, EC 4.1.1.36
   N-((R)-4-Phosphopantothenoyl)-L-cysteine + H+ => CO2 + Pantetheine 4'-phosphate  (cytosol)
   Genes: WP_036596301.1

66. Pantetheine-phosphate adenylyltransferase, EC 2.7.7.3
   ATP + H+ + Pantetheine 4'-phosphate => Dephospho-CoA + Diphosphate  (cytosol)
   Genes: WP_028605491.1

67. Dephospho-CoA kinase, EC 2.7.1.24
   ATP + Dephospho-CoA => ADP + CoA + H+  (cytosol)
   Genes: WP_028603544.1

68. L-aspartate oxidase
   L-Aspartate + Ubiquinone-8 => H+ + Iminoaspartate + Ubiquinol-8  (cytosol)
   Genes: WP_028604487.1

69. L-aspartate oxidase, EC 1.5.99
   L-Aspartate + Fumarate => H+ + Iminoaspartate + Succinate  (cytosol)
   Genes: WP_028604487.1

70. L-aspartate oxidase, EC 1.4.3.16
   L-Aspartate + O2 => H+ + Hydrogen peroxide + Iminoaspartate  (cytosol)
   Genes: WP_028604487.1

71. Biotin synthase, EC 2.8.1.6
   Dethiobiotin + 2 Sulfur <=> Biotin + Hydrogen sulfide  (cytosol)

72. Cobinamide adenyltransferase, EC 2.5.1.17
   ATP + Cobinamide + H+ <=> Adenosyl cobinamide + Inorganic triphosphate  (cytosol)
   Genes: WP_028603370.1

73. Cob(I)alamin adenosyltransferase, EC 2.5.1.17
   ATP + Cob(I)alamin + H+ <=> Adenosylcobalamin + Inorganic triphosphate  (cytosol)
   Genes: WP_028603370.1

74. Cobinamide adenyltransferase
   ATP + Cobinamide + H2O => Adenosyl cobinamide + Phosphate + Diphosphate  (cytosol)
   Genes: WP_028603370.1

75. Cob(I)alamin adenosyltransferase, EC 2.5.1.17
   ATP + Cob(I)alamin + H2O => Adenosylcobalamin + Phosphate + Diphosphate  (cytosol)
   Genes: WP_028603370.1

76. Cyclic pyranopterin monophosphate synthase, EC 4.1.99.18
   GTP + H2O => Cyclic pyranopterin monophosphate + Diphosphate  (cytosol)
   Genes: WP_028602638.1 and WP_028604281.1

77. Molybdopterin synthase
   Cyclic pyranopterin monophosphate + Cu2+ + 2 MoaD Protein with thiocarboxylate => 5 H+ + 2 MoaD Protein with carboxylate + Molybdopterin  (cytosol)
   Genes: WP_028601281.1 and WP_028601282.1

78. Molybdopterin synthase sulfurylase
   ATP + H+ + MoaD Protein with carboxylate => MoaD Protein with bound AMP + Diphosphate  (cytosol)
   Genes: WP_028603164.1

79. MoaD sulfuration (nadh, assumed)
   IscS with bound sulfur + MoaD Protein with bound AMP + NADH => AMP + IscS sulfur acceptor protein + MoaD Protein with thiocarboxylate + NAD+  (cytosol)
   Genes: WP_028601282.1 and WP_028605308.1

80. ISC Cysteine desulfuration
   L-Cysteine + IscS sulfur acceptor protein => L-Alanine + IscS with bound sulfur  (cytosol)
   Genes: WP_028605308.1

81. ISC [2Fe-2S] regeneration
   [2Fe-1S] desulfurated iron-sulfur cluster + IscS with bound sulfur + IscU scaffold protein => 4 H+ + IscS sulfur acceptor protein + IscU with bound [2Fe-2S] cluster  (cytosol)
   Genes: WP_028605308.1 and WP_028605309.1

82. ISC [2Fe-2S] Synthesis II
   FADH2 + 2 Fe2+ + 2 IscS with bound sulfur + IscU with bound [2Fe-2S] cluster => FAD + 6 H+ + 2 IscS sulfur acceptor protein + IscU with two bound [2Fe-2S] clusters  (cytosol)
   Genes: WP_028604527.1 and WP_028605308.1 and WP_028605309.1

83. ISC [4Fe-4S] Reduction
   FADH2 + 2 H+ + IscU with two bound [2Fe-2S] clusters => FAD + IscU with bound [4Fe-4S] cluster  (cytosol)
   Genes: WP_028605309.1

84. ISC [4Fe-4S] Transfer
   4 H+ + IscU with bound [4Fe-4S] cluster => [4Fe-4S] iron-sulfur cluster + IscU scaffold protein  (cytosol)
   Genes: WP_028605309.1 and WP_028605310.1

85. Iron-sulfur cluster damage (peroxide, spontaneous)
   2 [4Fe-4S] iron-sulfur cluster + 2 H+ + Hydrogen peroxide => 2 [3Fe-4S] damaged iron-sulfur cluster + 2 Fe3+ + 2 H2O  (cytosol)
   Genes: none (spontaneous)

86. Iron-sulfur cluster repair
   [3Fe-4S] damaged iron-sulfur cluster + Fe2+ => [4Fe-4S] iron-sulfur cluster  (cytosol)
   Genes: WP_028604122.1

87. Lipoate synthase
   [4Fe-4S] iron-sulfur cluster + 2 S-Adenosyl-L-methionine + H+ + NAD+ + Octanoate (protein bound) => [2Fe-2S] iron-sulfur cluster + 2 5'-Deoxyadenosine + 2 Fe2+ + Lipoate (protein bound) + 2 L-Methionine + NADH  (cytosol)
   Genes: WP_028603991.1

88. Biotin synthase
   [2Fe-2S] iron-sulfur cluster + S-Adenosyl-L-methionine + Dethiobiotin => [2Fe-1S] desulfurated iron-sulfur cluster + Biotin + 5'-Deoxyadenosine + H+ + L-Methionine  (cytosol)

89. ISC [2Fe-2S] Transfer
   4 H+ + IscU with bound [2Fe-2S] cluster => [2Fe-2S] iron-sulfur cluster + IscU scaffold protein  (cytosol)
   Genes: WP_028605309.1 and WP_028605310.1

90. Molybdopterin adenylyltransferase, EC 2.7.7.75
   ATP + H+ + Molybdopterin => Adenylated molybdopterin + Diphosphate  (cytosol)
   Genes: WP_028601040.1

91. Bis-molybdenum cofactor synthase
   Molybdenum cofactor + Adenylated molybdopterin => AMP + Bis-molybdenum cofactor + Cu2+  (cytosol)
   Genes: WP_028604747.1 or WP_036594412.1

92. Bis-molybdopterin guanine dinucleotide synthase (single GDP)
   Bis-molybdenum cofactor + GTP + H+ => Bis-molybdopterin mono-guanine dinucleotide + Diphosphate  (cytosol)
   Genes: WP_036594363.1 or WP_051236421.1 or (WP_028601284.1 and WP_036594363.1)

93. Bis-molybdopterin guanine dinucleotide synthase
   Bis-molybdopterin mono-guanine dinucleotide + GTP + H+ => Bis-molybdopterin guanine dinucleotide + Diphosphate  (cytosol)
   Genes: WP_036594363.1 or WP_051236421.1 or (WP_028601284.1 and WP_036594363.1)

94. Molybdenum cofactor synthase
   2 H+ + Molybdate + Adenylated molybdopterin => AMP + Cu2+ + H2O + Molybdenum cofactor  (cytosol)
   Genes: WP_028604747.1 or WP_036594412.1

95. 3,4-Dihydroxy-2-butanone-4-phosphate synthase, EC 4.1.99.12
   D-Ribulose 5-phosphate => 3,4-dihydroxy-2-butanone 4-phosphate + Formate + H+  (cytosol)
   Genes: WP_028601584.1

96. Riboflavin synthase, EC 2.5.1.78
   4-(1-D-Ribitylamino)-5-aminouracil + 3,4-dihydroxy-2-butanone 4-phosphate => 6,7-Dimethyl-8-(1-D-ribityl)lumazine + 2 H2O + Phosphate  (cytosol)
   Genes: WP_028601585.1 or WP_028602821.1

97. Riboflavin synthase, EC 2.5.1.9
   2 6,7-Dimethyl-8-(1-D-ribityl)lumazine => 4-(1-D-Ribitylamino)-5-aminouracil + Riboflavin  (cytosol)
   Genes: WP_028601585.1 or WP_028602821.1 or WP_028603918.1

98. Riboflavin kinase, EC 2.7.1.26
   ATP + Riboflavin => ADP + FMN + H+  (cytosol)
   Genes: WP_028605712.1

99. FMN adenylyltransferase, EC 2.7.7.2
   ATP + FMN + H+ => FAD + Diphosphate  (cytosol)
   Genes: WP_028605712.1

100. FMN reductase, EC 1.5.1.42
   FMN + H+ + NADH => Reduced FMN + NAD+  (cytosol)
   Genes: WP_028601334.1 or WP_028602138.1 or WP_028605134.1

101. FMN reductase, EC 1.5.1.39
   FMN + H+ + NADPH => Reduced FMN + NADP+  (cytosol)
   Genes: WP_028601334.1 or WP_028602138.1 or WP_028605148.1

102. Erythrose 4-phosphate dehydrogenase, EC 1.2.1.72
   D-Erythrose 4-phosphate + H2O + NAD+ <=> 4-Phospho-D-erythronate + 2 H+ + NADH  (cytosol)
   Genes: WP_028604277.1

103. Erythronate 4-phosphate (4per) dehydrogenase, EC 1.1.1.290
   4-Phospho-D-erythronate + NAD+ <=> H+ + NADH + 2-Oxo-3-hydroxy-4-phosphobutanoate  (cytosol)

104. FAD reductase, EC 1.5.1.45
   FAD + H+ + NADH => FADH2 + NAD+  (cytosol)
   Genes: WP_028604369.1

105. GDP diphosphokinase, EC 2.7.6.5
   ATP + GDP => AMP + H+ + Guanosine 3',5'-bis(diphosphate)  (cytosol)
   Genes: WP_028604901.1 or WP_028605602.1

106. Guanosine-3',5'-bis(diphosphate) 3'-diphosphatase, EC 3.1.7.2
   H2O + Guanosine 3',5'-bis(diphosphate) => GDP + Diphosphate  (cytosol)
   Genes: WP_028604901.1

107. Glutathione hydralase (periplasmic), EC 3.4.19, 3.4.19.13
   Reduced glutathione + H2O => Cys-Gly + L-Glutamate  (periplasm)
   Genes: WP_036595808.1

108. GTP cyclohydrolase I, EC 3.5.4.16
   GTP + H2O => 2-Amino-4-hydroxy-6-(erythro-1,2,3-trihydroxypropyl)dihydropteridine triphosphate + Formate + H+  (cytosol)
   Genes: WP_036594795.1

109. Dihydroneopterin triphosphate pyrophosphatase, EC 3.6.1.67
   2-Amino-4-hydroxy-6-(erythro-1,2,3-trihydroxypropyl)dihydropteridine triphosphate + H2O => Dihydroneopterin monophosphate + H+ + Diphosphate  (cytosol)
   Genes: WP_028603155.1 or WP_028603541.1 or WP_051236215.1 or WP_051236879.1 or WP_051237329.1 or WP_084652092.1 or WP_084652383.1

110. Dihydroneopterin monophosphate dephosphorylase, EC 3.6.1.-
   Dihydroneopterin monophosphate + H2O => Dihydroneopterin + Phosphate  (cytosol)
   Genes: WP_051236879.1 or WP_051237329.1 or WP_084652092.1 or WP_084652383.1

111. Dihydroneopterin aldolase reversible, EC 4.1.2.25
   Dihydroneopterin <=> 6-hydroxymethyl dihydropterin + Glycolaldehyde  (cytosol)

112. 6-hydroxymethyl-dihydropterin pyrophosphokinase, EC 2.7.6.3
   6-hydroxymethyl dihydropterin + ATP => 6-hydroxymethyl-dihydropterin pyrophosphate + AMP + H+  (cytosol)
   Genes: WP_051237443.1

113. GTP cyclohydrolase II (25drapp), EC 3.5.4.25
   GTP + 3 H2O => 2,5-Diamino-6-(ribosylamino)-4-(3H)-pyrimidinone 5'-phosphate + Formate + 2 H+ + Diphosphate  (cytosol)

114. Diaminohydroxyphosphoribosylaminopryrimidine deaminase (25drapp), EC 3.5.4.26
   2,5-Diamino-6-(ribosylamino)-4-(3H)-pyrimidinone 5'-phosphate + H+ + H2O => 5-Amino-6-(5'-phosphoribosylamino)uracil + Ammonium  (cytosol)
   Genes: WP_036596625.1

115. 5-amino-6-(5-phosphoribosylamino)uracil reductase, EC 1.1.1.193
   5-Amino-6-(5'-phosphoribosylamino)uracil + H+ + NADPH => 5-Amino-6-(5'-phosphoribitylamino)uracil + NADP+  (cytosol)
   Genes: WP_036596625.1

116. Pyrimidine phosphatase, EC 3.1.3.-
   5-Amino-6-(5'-phosphoribitylamino)uracil + H2O => 4-(1-D-Ribitylamino)-5-aminouracil + Phosphate  (cytosol)
   Genes: WP_084651503.1

117. GTP diphosphokinase, EC 2.7.6.5
   ATP + GTP => AMP + Guanosine 3'-diphosphate 5'-triphosphate + H+  (cytosol)
   Genes: WP_028605602.1

118. Guanosine 3'-diphosphate 5'-triphosphate 3'-diphosphatase, EC 3.1.7.2
   Guanosine 3'-diphosphate 5'-triphosphate + H2O => GTP + Diphosphate  (cytosol)
   Genes: WP_028604901.1

119. Guanosine-5'-triphosphate,3'-diphosphate diphosphatase, EC 3.6.1.40
   Guanosine 3'-diphosphate 5'-triphosphate + H2O => H+ + Phosphate + Guanosine 3',5'-bis(diphosphate)  (cytosol)
   Genes: WP_028602333.1

120. Hydroxymethylpyrimidine kinase (ATP), EC 2.7.1.49
   4-Amino-5-hydroxymethyl-2-methylpyrimidine + ATP => 4-Amino-2-methyl-5-phosphomethylpyrimidine + ADP + H+  (cytosol)
   Genes: WP_028602979.1 or WP_028605972.1 or WP_084651788.1

121. Isochorismate synthase, EC 5.4.4.2
   Chorismate <=> Isochorismate  (cytosol)
   Genes: WP_028604757.1

122. Isochorismatase, EC 3.3.2.1
   H2O + Isochorismate => 2,3-Dihydro-2,3-dihydroxybenzoate + Pyruvate  (cytosol)
   Genes: WP_036595390.1

123. 2,3-dihydro-2,3-dihydroxybenzoate dehydrogenase, EC 1.3.1.28
   2,3-Dihydro-2,3-dihydroxybenzoate + NAD+ <=> 2,3-Dihydroxybenzoate + H+ + NADH  (cytosol)
   Genes: WP_028603459.1

124. 2,3-dihydroxybenzoate adenylate synthase, EC 2.7.7.58
   2,3-Dihydroxybenzoate + ATP + H+ => (2,3-Dihydroxybenzoyl)adenylate + Diphosphate  (cytosol)
   Genes: WP_028604038.1

125. Enterochelin synthase
   3 (2,3-Dihydroxybenzoyl)adenylate + 3 L-seryl-AMP => 6 AMP + Enterochelin + 9 H+  (cytosol)

126. Enterochelin synthase
   3 (2,3-Dihydroxybenzoyl)adenylate + 3 L-seryl-AMP => 6 AMP + Enterochelin + 6 H+  (cytosol)

127. Lipoyl(octanoyl) transferase
   H+ + Octanoyl-ACP (n-C8:0ACP) => Acyl carrier protein + Octanoate (protein bound)  (cytosol)
   Genes: WP_028603992.1

128. 3-methyl-2-oxobutanoate hydroxymethyltransferase, EC 2.1.2.11
   3-Methyl-2-oxobutanoate + H2O + 5,10-Methylenetetrahydrofolate => 2-Dehydropantoate + 5,6,7,8-Tetrahydrofolate  (cytosol)
   Genes: WP_028604593.1

129. 2-dehydropantoate 2-reductase, EC 1.1.1.169
   2-Dehydropantoate + H+ + NADPH => NADP+ + (R)-Pantoate  (cytosol)
   Genes: WP_028603067.1 or WP_028603657.1 or WP_036596668.1

130. NAD diphosphatase, EC 3.6.1.9
   H2O + NAD+ => AMP + 2 H+ + NMN  (cytosol)
   Genes: WP_028601660.1 or WP_028602240.1

131. Nicotinamide-nucleotide adenylyltransferase, EC 2.7.7.18
   ATP + H+ + NMN => NAD+ + Diphosphate  (cytosol)
   Genes: WP_028601370.1

132. NAD kinase, EC 2.7.1.23
   ATP + NAD+ => ADP + H+ + NADP+  (cytosol)
   Genes: WP_028603955.1

133. NAD nucleosidase, EC 3.5.1.-
   H2O + NAD+ => ADPribose + H+ + Nicotinamide  (cytosol)

134. Nicotinamidase, EC 3.5.1.19
   H2O + Nicotinamide => Nicotinate + Ammonium  (cytosol)
   Genes: WP_028601138.1 or WP_028602194.1 or WP_028602307.1

135. Nicotinic acid mononucleotide pyrophosphorylase, EC 6.3.4.21
   ATP + H2O + Nicotinate + 5-Phospho-alpha-D-ribose 1-diphosphate => ADP + Nicotinate D-ribonucleotide + Phosphate + Diphosphate  (cytosol)
   Genes: WP_028602208.1

136. NAD synthase (nh3), EC 6.3.1.5
   ATP + Deamino-NAD+ + Ammonium => AMP + H+ + NAD+ + Diphosphate  (cytosol)
   Genes: WP_028604570.1 or WP_051237354.1

137. Pyridoxal kinase, EC 2.7.1.35
   ATP + Pyridoxal => ADP + H+ + Pyridoxal 5'-phosphate  (cytosol)

138. Ribosylnicotinamide kinase, EC 2.7.1.22
   ATP + N Ribosylnicotinamide C11H15N2O5 => ADP + H+ + NMN  (cytosol)
   Genes: WP_028601054.1

139. (L-seryl)adenylate synthase
   ATP + H+ + L-Serine <=> Diphosphate + L-seryl-AMP  (cytosol)
   Genes: WP_084652018.1

140. O-succinylbenzoate-CoA synthase, EC 4.2.1.113
   2-Succinyl-6-hydroxy-2,4-cyclohexadiene-1-carboxylate => H2O + O-Succinylbenzoate  (cytosol)
   Genes: WP_028604682.1

141. O-succinylbenzoate-CoA ligase, EC 6.2.1.26
   ATP + CoA + O-Succinylbenzoate => AMP + Diphosphate + O-Succinylbenzoyl-CoA  (cytosol)
   Genes: WP_036594116.1

142. 1,4-dihydroxy-2-napthoyl-CoA synthase
   H+ + O-Succinylbenzoyl-CoA => 1,4-dihydroxy-2-napthoyl-CoA + H2O  (cytosol)
   Genes: WP_028601845.1

143. 1,4-dihydroxy-2-napthoyl-CoA thioesterase
   1,4-dihydroxy-2-napthoyl-CoA + H2O => CoA + 1,4-Dihydroxy-2-naphthoate + H+  (cytosol)
   Genes: WP_028601588.1

144. Naphthoate synthase, EC 4.1.3.36
   O-Succinylbenzoyl-CoA => CoA + 1,4-Dihydroxy-2-naphthoate  (cytosol)
   Genes: WP_028601845.1

Genes: WP_028604733.1, WP_028604727.1, WP_028606129.1, WP_036595665.1, WP_028602650.1, WP_028603141.1, WP_028602914.1, WP_028604681.1, WP_036596625.1, WP_028603436.1, WP_028604487.1, WP_028604747.1, WP_036594412.1, WP_036594363.1, WP_051236421.1, WP_028601284.1, WP_028603370.1, WP_028602569.1, WP_028602638.1, WP_028604281.1, WP_028601371.1, WP_028600818.1, WP_036595401.1, WP_028601584.1, WP_028603459.1, WP_028604038.1, WP_036593173.1, WP_028602379.1, WP_028601845.1, WP_028601588.1, WP_028605680.1, WP_028602778.1, WP_028602762.1, WP_028604692.1, WP_051236879.1, WP_051237329.1, WP_084652092.1, WP_084652383.1, WP_028603155.1, WP_028603541.1, WP_051236215.1, WP_028603544.1, WP_028603067.1, WP_028603657.1, WP_036596668.1, WP_028605657.1, WP_028602777.1, WP_028604277.1, WP_028604369.1, WP_028600888.1, WP_028604141.1, WP_036596758.1, WP_028604122.1, WP_028605712.1, WP_028601334.1, WP_028602138.1, WP_028605134.1, WP_028605148.1, WP_028601210.1, WP_028605971.1, WP_051237151.1, WP_028604901.1, WP_028605602.1, WP_028601302.1, WP_028601996.1, WP_028602384.1, WP_084651483.1, WP_036594426.1, WP_028602986.1, WP_036595808.1, WP_028606029.1, WP_036594795.1, WP_028602333.1, WP_036593615.1, WP_028602613.1, WP_028603025.1, WP_028602979.1, WP_028605972.1, WP_084651788.1, WP_051237443.1, WP_028605308.1, WP_028605309.1, WP_028604527.1, WP_028605310.1, WP_028604757.1, WP_036595390.1, WP_028603992.1, WP_028603991.1, WP_028605388.1, WP_028605597.1, WP_028605596.1, WP_028601282.1, WP_028604593.1, WP_028601040.1, WP_028601281.1, WP_028603164.1, WP_028601660.1, WP_028602240.1, WP_028603955.1, WP_028604570.1, WP_051237354.1, WP_028602208.1, WP_028601370.1, WP_028601138.1, WP_028602194.1, WP_028602307.1, WP_028604858.1, WP_051236875.1, WP_028604019.1, WP_028604457.1, WP_028603144.1, WP_028603171.1, WP_028601582.1, WP_028605649.1, WP_028601249.1, WP_028603057.1, WP_028603255.1, WP_084651503.1, WP_028604591.1, WP_028604380.1, WP_036596301.1, WP_028601989.1, WP_028604381.1, WP_028605491.1, WP_028601585.1, WP_028602821.1, WP_028603918.1, WP_028601054.1, WP_084652018.1, WP_028604140.1, WP_036594116.1, WP_028604682.1, WP_028605979.1, WP_051236613.1, WP_036596603.1, WP_028603026.1, WP_028601636.1